Solute transport > carrier-mediated transport > APC superfamily > SulP family > molybdate transporter (MOT)
Triticum turgidum, MapMan bin assignment (PLAZA 5.0)

Identifier: 24.2.3.1.2
Parent bin: Solute transport > carrier-mediated transport > APC superfamily > SulP family

Genes assigned to this bin (5):
TRITD2Av1G269780, TRITD2Av1G270180, TRITD2Bv1G233180, TRITD2Bv1G233320, TRITD7Av1G174800
